Snrpf
Organism: Mus musculus (translated from human by orthology)
Evidence: text mining, prediction, high-throughput screens or automatic expansion of pathway diagrams; not curated as such by hand
Identifier: P62307
Protein name: Small nuclear ribonucleoprotein F

Text-mined or predicted regulation:
- Transcription factors without a cited paper, each regulates transcription of Snrpf: Cebpa, Ctcf, Egr1, Ets1, Fos, Foxa1, Gata2, Hnf4a, Mitf, Stat1, Tal1 [PAZAR, DoRothEA confidence D]; E2f4 [ARACNe-GTEx, PAZAR, DoRothEA confidence D]; Myb [RegNetwork, TRED, DoRothEA confidence D]; Nr2c2 [JASPAR, ReMap, DoRothEA confidence C]